Pentose and glucuronate interconversions - Neomoorella humiferrea
KEGG pathway mhui00040
Organism: Neomoorella humiferrea (Prokaryotes > Bacteria > Clostridia > Neomoorella)
Genes are placed on KEGG's reference pathway by orthology. The organism may not use every step.
Only part of this genome's gene assignments is listed here.
Class: Metabolism > Carbohydrate metabolism

[Reactions]
D-Glucose 1-phosphate => UDP-glucose. UTP + D-Glucose 1-phosphate <=> Diphosphate + UDP-glucose (R00289, EC 2.7.7.9). Catalysed by UTP--glucose-1-phosphate uridylyltransferase: gtaB (MHLNE_14410).
D-Fructuronate <=> D-Mannonate. D-Mannonate + NAD+ <=> D-Fructuronate + NADH + H+ (R02454, EC 1.1.1.57). Catalysed by fructuronate reductase: uxaB_2 (MHLNE_16260).
D-Tagaturonate => D-Altronate. D-Altronate + NAD+ <=> D-Tagaturonate + NADH + H+ (R02555, EC 1.1.1.58). Catalysed by tagaturonate reductase: uxaB_1 (MHLNE_16160).
D-Altronate => 2-Dehydro-3-deoxy-D-gluconate. D-Altronate <=> 2-Dehydro-3-deoxy-D-gluconate + H2O (R01540, EC 4.2.1.7). Catalysed by altronate hydrolase: uxaA (MHLNE_16150).
D-Ribulose 5-phosphate <=> D-Xylulose 5-phosphate (R01529, EC 5.1.3.1). Catalysed by ribulose-phosphate 3-epimerase: rpe (MHLNE_09300).
